Secondary metabolism > phenolics > flavonoid biosynthesis > aurones
Spirodela polyrhiza, MapMan bin assignment (PLAZA 5.0)

Identifier: 9.2.2.8
Parent bin: Secondary metabolism > phenolics > flavonoid biosynthesis
Child terms with annotated genes: Secondary metabolism > phenolics > flavonoid biosynthesis > aurones > aureusidin synthase (6)

Secondary metabolism > phenolics > flavonoid biosynthesis > aurones > aureusidin synthase (6):
- Spipo24G0018800
- Spipo24G0019000
- Spipo25G0004200
- Spipo25G0004100
- Spipo0G0115000
- Spipo24G0018500
